Pathway: Glycine, serine and threonine metabolism - Aquisalimonas sp. 2447
KEGG pathway nax00260
Organism: Aquisalimonas sp. 2447 (Prokaryotes > Bacteria > other Gammaproteobacteria > Aquisalimonas)
Derived from the reference map by orthology, which does not show that the pathway is active here.
Class: Metabolism > Amino acid metabolism

Threonine biosynthesis, aspartate => homoserine => threonine (module M00018, complete in this genome)
(1) L-Aspartate => 4-Phospho-L-aspartate. ATP + L-Aspartate <=> ADP + 4-Phospho-L-aspartate (R00480, EC 2.7.2.4). Catalysed by aspartate kinase: HC341_08135.
(2) 4-Phospho-L-aspartate => L-Aspartate 4-semialdehyde. L-Aspartate 4-semialdehyde + Orthophosphate + NADP+ <=> 4-Phospho-L-aspartate + NADPH + H+ (R02291, EC 1.2.1.11). Catalysed by aspartate-semialdehyde dehydrogenase: asd (HC341_05400).
(3) L-Aspartate 4-semialdehyde <=> L-Homoserine. L-Homoserine + NAD+ <=> L-Aspartate 4-semialdehyde + NADH + H+ (R01773, EC 1.1.1.3). Catalysed by homoserine dehydrogenase: HC341_10325. Alternatively: L-Homoserine + NADP+ <=> L-Aspartate 4-semialdehyde + NADPH + H+ (R01775, EC 1.1.1.3). Catalysed by homoserine dehydrogenase: HC341_10325.
(4) L-Homoserine => O-Phospho-L-homoserine. ATP + L-Homoserine <=> ADP + O-Phospho-L-homoserine (R01771, EC 2.7.1.39). Catalysed by phosphoserine / homoserine phosphotransferase: thrH (HC341_09640).
(5) O-Phospho-L-homoserine => L-Threonine. O-Phospho-L-homoserine + H2O <=> L-Threonine + Orthophosphate (R01466, EC 4.2.3.1). Catalysed by threonine synthase: HC341_10320.

Ectoine biosynthesis, aspartate => ectoine (module M00033, complete in this genome)
(1) L-Aspartate => 4-Phospho-L-aspartate. Reaction R00480 (HC341_08135), as in step 1 of module M00018.
(2) 4-Phospho-L-aspartate => L-Aspartate 4-semialdehyde. Reaction R02291 (asd), as in step 2 of module M00018.
(3) L-Aspartate 4-semialdehyde => L-2,4-Diaminobutanoate. L-Glutamate + L-Aspartate 4-semialdehyde <=> 2-Oxoglutarate + L-2,4-Diaminobutanoate (R06977, EC 2.6.1.76). Catalysed by diaminobutyrate-2-oxoglutarate transaminase: ectB (HC341_13135).
(4) L-2,4-Diaminobutanoate => N(gamma)-Acetyldiaminobutyrate. L-2,4-Diaminobutanoate + Acetyl-CoA <=> N(gamma)-Acetyldiaminobutyrate + CoA (R06978, EC 2.3.1.178). Catalysed by L-2,4-diaminobutyric acid acetyltransferase: ectA (HC341_13130).
(5) N(gamma)-Acetyldiaminobutyrate => Ectoine. N(gamma)-Acetyldiaminobutyrate <=> H2O + Ectoine (R06979, EC 4.2.1.108). Catalysed by L-ectoine synthase: HC341_13140.

Serine biosynthesis, glycerate-3P => serine (module M00020, complete in this genome)
(1) 3-Phospho-D-glycerate <=> 3-Phosphonooxypyruvate. 3-Phospho-D-glycerate + NAD+ <=> 3-Phosphonooxypyruvate + NADH + H+ (R01513, EC 1.1.1.95). Catalysed by D-3-phosphoglycerate dehydrogenase / 2-oxoglutarate reductase: HC341_04990.
(2) 3-Phosphonooxypyruvate <=> O-Phospho-L-serine. O-Phospho-L-serine + 2-Oxoglutarate <=> 3-Phosphonooxypyruvate + L-Glutamate (R04173, EC 2.6.1.52). Catalysed by phosphoserine aminotransferase: serC (HC341_04985).
(3) O-Phospho-L-serine => L-Serine. O-Phospho-L-serine + H2O <=> L-Serine + Orthophosphate (R00582, EC 3.1.3.3). Catalysed by phosphoserine phosphatase: serB (HC341_03660); phosphoserine / homoserine phosphotransferase: thrH.

Betaine biosynthesis, choline => betaine (module M00555, complete in this genome)
(1) Choline => Betaine aldehyde. Choline + Acceptor <=> Betaine aldehyde + Reduced acceptor (R01025, EC 1.1.99.1). Catalysed by choline dehydrogenase: betA (HC341_00515).
(2) Betaine aldehyde => Betaine. Betaine aldehyde + NAD+ + H2O <=> Betaine + NADH + 2 H+ (R02565, EC 1.2.1.8). Catalysed by betaine-aldehyde dehydrogenase: betB (HC341_00520). Alternatively: Betaine aldehyde + NADP+ + H2O <=> Betaine + NADPH + 2 H+ (R02566, EC 1.2.1.8). Catalysed by betaine-aldehyde dehydrogenase: betB.

Glycine cleavage system (module M00621, complete in this genome)
(1) Glycine + Lipoylprotein <=> [Protein]-S8-aminomethyldihydrolipoyllysine + CO2 (R03425, EC 1.4.4.2). Catalysed by glycine cleavage system P protein (glycine dehydrogenase) subunit 1: HC341_01535; glycine cleavage system P protein (glycine dehydrogenase) subunit 2: HC341_01540.
(2) [Protein]-S8-aminomethyldihydrolipoyllysine + Tetrahydrofolate <=> Dihydrolipoylprotein + 5,10-Methylenetetrahydrofolate + Ammonia (R04125, EC 2.1.2.10). Catalysed by glycine cleavage system T protein (aminomethyltransferase): gcvT (HC341_01525).
(3) Dihydrolipoylprotein => Lipoylprotein. Dihydrolipoylprotein + NAD+ <=> Lipoylprotein + NADH + H+ (R03815, EC 1.8.1.4). Catalysed by dihydrolipoyl dehydrogenase: lpdA (HC341_00270), lpdA (HC341_00455), HC341_07500.
(4) From the substrate of step 2: Glycine + Tetrahydrofolate => Ammonia + 5,10-Methylenetetrahydrofolate. Glycine + Tetrahydrofolate + NAD+ <=> 5,10-Methylenetetrahydrofolate + Ammonia + CO2 + NADH + H+ (R01221, EC 1.4.1.27). Catalysed by glycine cleavage system P protein (glycine dehydrogenase) subunit 1: HC341_01535; glycine cleavage system P protein (glycine dehydrogenase) subunit 2: HC341_01540; dihydrolipoyl dehydrogenase: lpdA, HC341_07500; glycine cleavage system T protein (aminomethyltransferase): gcvT; glycine cleavage system H protein: gcvH (HC341_01530).

Betaine degradation, bacteria, betaine => pyruvate (module M00975, partly present)
(1) Betaine => N,N-Dimethylglycine. Reaction R13016. No gene is listed for this step.
(2) N,N-Dimethylglycine => Sarcosine. Reaction R01564 or R01565 or R13028. No gene is listed for this step.
(3) Sarcosine => Glycine. Sarcosine + H2O + Oxygen <=> Glycine + Formaldehyde + Hydrogen peroxide (R00610, EC 1.5.3.1). Catalysed by sarcosine oxidase, subunit alpha: HC341_01875; sarcosine oxidase, subunit beta: HC341_01865; sarcosine oxidase, subunit delta: HC341_01870; sarcosine oxidase, subunit gamma: HC341_01880. Alternatively: Sarcosine + Tetrahydrofolate + Oxygen <=> Glycine + 5,10-Methylenetetrahydrofolate + Hydrogen peroxide (R12967, EC 1.5.3.24). Catalysed by sarcosine oxidase, subunit alpha: HC341_01875; sarcosine oxidase, subunit beta: HC341_01865; sarcosine oxidase, subunit delta: HC341_01870; sarcosine oxidase, subunit gamma: HC341_01880.
(4) Glycine <=> L-Serine. 5,10-Methylenetetrahydrofolate + Glycine + H2O <=> Tetrahydrofolate + L-Serine (R00945, EC 2.1.2.1). Catalysed by glycine hydroxymethyltransferase: HC341_03220.
(5) L-Serine => Pyruvate. L-Serine <=> Pyruvate + Ammonia (R00220, EC 4.3.1.17, 4.3.1.19). Catalysed by L-serine dehydratase: HC341_11630; threonine dehydratase: ilvA (HC341_01360), HC341_14730.

Further reactions
L-Threonine <=> Glycine. L-Threonine <=> Glycine + Acetaldehyde (R00751, EC 4.1.2.48). Catalysed by threonine aldolase: HC341_06095.
Sarcosine => Betaine. 2 S-Adenosyl-L-methionine + Sarcosine <=> 2 S-Adenosyl-L-homocysteine + Betaine (R10061, EC 2.1.1.157). Catalysed by sarcosine/dimethylglycine N-methyltransferase: HC341_02605.
Aminoacetone => Methylglyoxal. Aminoacetone + H2O + Oxygen <=> Methylglyoxal + Ammonia + Hydrogen peroxide (R02529, EC 1.4.3.21, 1.4.3.4). Catalysed by monoamine oxidase: HC341_18465, HC341_04125; primary-amine oxidase: HC341_01910.
Glycine <=> L-Allothreonine. L-Allothreonine <=> Glycine + Acetaldehyde (R06171, EC 4.1.2.48). Catalysed by threonine aldolase: HC341_06095.
L-Allothreonine => L-2-Amino-3-oxobutanoic acid. L-Allothreonine + NADP+ <=> L-2-Amino-3-oxobutanoic acid + NADPH + H+ (R10851, EC 1.1.1.381). Catalysed by 3-hydroxy acid dehydrogenase / malonic semialdehyde reductase: HC341_02690.
Glycine => N,N-Dimethylglycine. 2 S-Adenosyl-L-methionine + Glycine <=> 2 S-Adenosyl-L-homocysteine + N,N-Dimethylglycine (R10060, EC 2.1.1.156). Catalysed by glycine/sarcosine N-methyltransferase: HC341_02610.
L-Threonine => 2-Oxobutanoate. L-Threonine <=> 2-Oxobutanoate + Ammonia (R00996, EC 4.3.1.19). Catalysed by threonine dehydratase: ilvA, HC341_14730.
L-Serine => Phosphatidylserine. CDP-diacylglycerol + L-Serine <=> CMP + Phosphatidylserine (R01800, EC 2.7.8.8). Catalysed by CDP-diacylglycerol---serine O-phosphatidyltransferase: pssA (HC341_13000).
L-Serine => L-Tryptophan. L-Serine + Indoleglycerol phosphate <=> L-Tryptophan + D-Glyceraldehyde 3-phosphate + H2O (R02722, EC 4.2.1.20). Catalysed by tryptophan synthase alpha chain: HC341_05425; tryptophan synthase beta chain: trpB (HC341_05420); tryptophan synthase beta chain: HC341_17915.
D-Glycerate <=> Hydroxypyruvate. D-Glycerate + NAD+ <=> Hydroxypyruvate + NADH + H+ (R01388, EC 1.1.1.29). Catalysed by glycerate dehydrogenase: HC341_16615.
D-Glycerate => 2-Phospho-D-glycerate. D-Glycerate + ATP <=> 2-Phospho-D-glycerate + ADP (R08572, EC 2.7.1.165). Catalysed by glycerate 2-kinase: HC341_05460.
2-Phospho-D-glycerate <=> 3-Phospho-D-glycerate (R01518, EC 5.4.2.11). Catalysed by 2,3-bisphosphoglycerate-dependent phosphoglycerate mutase: gpmA (HC341_11205).

Modules complete in this genome
Serine biosynthesis, glycerate-3P => serine (M00020)
Ectoine biosynthesis, aspartate => ectoine (M00033)
Threonine biosynthesis, aspartate => homoserine => threonine (M00018)
Betaine biosynthesis, choline => betaine (M00555)
Glycine cleavage system (M00621)
